# Lipoic acid metabolism - Methanoculleus chikugoensis
KEGG pathway mchk00785
Organism: Methanoculleus chikugoensis (Prokaryotes > Archaea > Methanobacteriota > Methanoculleus)
Projected from a reference pathway through KEGG orthologs, so not all of it need apply to this organism.
Only part of this genome's gene assignments is listed here.
Class: Metabolism > Metabolism of cofactors and vitamins

Reactions:
Enzyme N6-(dihydrolipoyl)lysine <=> Enzyme N6-(lipoyl)lysine. Enzyme N6-(dihydrolipoyl)lysine + NAD+ <=> Enzyme N6-(lipoyl)lysine + NADH + H+ (R07618, EC 1.8.1.4). Catalysed by dihydrolipoyl dehydrogenase: MchiMG62_06140.
Dihydrolipoylprotein <=> Lipoylprotein. Dihydrolipoylprotein + NAD+ <=> Lipoylprotein + NADH + H+ (R03815, EC 1.8.1.4). Catalysed by dihydrolipoyl dehydrogenase: MchiMG62_06140.

Modules complete in this genome:
Pyruvate oxidation, pyruvate => acetyl-CoA (M00307)
